EMBL GEMs Halothermothrix orenii H 168 H 168 DSM 9562: Fructose and mannose metabolism
Organism: Halothermothrix orenii H 168 H 168 DSM 9562
3 reactions and 2 genes.
The model file names no subsystems; reactions are grouped by the subsystem or pathway that their identifiers have in BiGG, VMH, KEGG or MetaCyc, so a group may be only a fragment of its pathway.

reaction | equation | compartment | EC | gene rule | PMID
FBA2: D Fructose 1 phosphate D glyceraldehyde 3 phosphate lyase | D-Fructose 1-phosphate ⇌ Dihydroxyacetone phosphate + D-Glyceraldehyde | cytosol | 4.1.2.13 | WP_015923521.1 | -
MAN1PT: Mannose 1 phosphate guanylyltransferase | GTP + H+ + D-Mannose 1-phosphate → GDP-D-mannose + Diphosphate | cytosol | 2.7.7.13 | WP_012636530.1 | -
RMNt: L-rhamnose transport via proton symport | H+ [extracellular space] + L-Rhamnose [extracellular space] → H+ [cytosol] + L-Rhamnose [cytosol] | several | - | - | -

Genes: WP_015923521.1, WP_012636530.1